Organism: Paracoccus sulfuroxidans. Proteins placed by automatic annotation (unreviewed entries).

Sub-pathway: L-alanine and anthranilate from L-kynurenine
Step 1 of 1: kynureninase (EC 3.7.1.3). Genes: kynU (IQ24_02110, A0A562NPU0)
  3-hydroxy-L-kynurenine + H2O = 3-hydroxyanthranilate + L-alanine + H(+) [RHEA:25143]
  L-kynurenine + H2O = anthranilate + L-alanine + H(+) [RHEA:16813]

Pathway: L-kynurenine degradation (amino-acid degradation) in Paracoccus sulfuroxidans.
